Pentose phosphate pathway in Trichlorobacter lovleyi IAE

Genome GCF_015239775.1 (Thermodesulfobacteriota); 4 of 8 orthologous groups present.

- Rpe, Ribulose-5-phosphate 3-epimerase (COG0036; EC 5.1.3.1): FY034_RS17055 (WP_265552709.1, 221 aa)
  D-ribulose 5-phosphate = D-xylulose 5-phosphate
- RpiB, Ribose 5-phosphate isomerase B (COG0698; EC 5.3.1.6): FY034_RS08710 (WP_265549643.1, 149 aa)
  aldehydo-D-ribose 5-phosphate = D-ribulose 5-phosphate
- TktA, Transketolase (COG0021; EC 2.2.1.1): FY034_RS12660 (WP_265551087.1, 665 aa)
  D-sedoheptulose 7-phosphate + D-glyceraldehyde 3-phosphate = aldehydo-D-ribose 5-phosphate + D-xylulose 5-phosphate
- TalB, Transaldolase (COG0176; EC 2.2.1.2): FY034_RS01140 (WP_012468458.1, 214 aa)
  D-sedoheptulose 7-phosphate + D-glyceraldehyde 3-phosphate = D-erythrose 4-phosphate + beta-D-fructose 6-phosphate
Not found in this genome: Zwf (COG0364), Pgl (COG0363), Gnd (COG0362), RpiA (COG0120)
